Cell cycle organisation > DNA replication > initiation > MCM8-9 auxiliary complex > component MCM8
Brassica rapa, MapMan bin assignment (PLAZA 5.0)

Identifier: 13.2.2.2.1
Parent bin: Cell cycle organisation > DNA replication > initiation > MCM8-9 auxiliary complex

Genes assigned to this bin (1):
- BraA05t22721Z
